UDP-alpha-D-xylose biosynthesis in Salinarimonas soli

Class: Nucleotide-sugar biosynthesis. Proteins placed by automatic annotation (unreviewed entries).

Other members. Genes: F0L46_06010 (A0A5B2VGG9)
